Pyrimidine degradation in Candidatus Xiphinematobacter Idaho Grape

Genome GCF_001318295.1 (Verrucomicrobiota); 1 of 7 orthologous groups present.

- NfnB, Malonic semialdehyde reductase (COG0778; EC 1.1.1.298): AMD24_RS03820 (WP_062100731.1, 224 aa)
Not found in this genome: SsuD (COG2141), PncA (COG1335), RidA (COG0251), YdfG (COG4221), RutF (COG1853), UraA (COG2233)
